Pathway: Thiamine metabolism - Chryseobacterium gallinarum
KEGG pathway cgn00730
Organism: Chryseobacterium gallinarum (Prokaryotes > Bacteria > Bacteroidota > Chryseobacterium)
Genes are placed on KEGG's reference pathway by orthology. The organism may not use every step.
Class: Metabolism > Metabolism of cofactors and vitamins

Thiamine salvage pathway, HMP/HET => TMP (module M00899, complete in this genome)
1) 5-(2-Hydroxyethyl)-4-methylthiazole => 4-Methyl-5-(2-phosphooxyethyl)thiazole. ATP + 5-(2-Hydroxyethyl)-4-methylthiazole <=> ADP + 4-Methyl-5-(2-phosphooxyethyl)thiazole (R04448, EC 2.7.1.50). Catalysed by hydroxyethylthiazole kinase: OK18_12515.
2) New starting compound: 4-Amino-5-hydroxymethyl-2-methylpyrimidine => 4-Amino-2-methyl-5-(phosphooxymethyl)pyrimidine. ATP + 4-Amino-5-hydroxymethyl-2-methylpyrimidine <=> ADP + 4-Amino-2-methyl-5-(phosphooxymethyl)pyrimidine (R03471, EC 2.7.1.49). Catalysed by hydroxymethylpyrimidine/phosphomethylpyrimidine kinase: OK18_12505.
3) 4-Amino-2-methyl-5-(phosphooxymethyl)pyrimidine => 4-Amino-5-hydroxymethyl-2-methylpyrimidine diphosphate. ATP + 4-Amino-2-methyl-5-(phosphooxymethyl)pyrimidine <=> ADP + 4-Amino-5-hydroxymethyl-2-methylpyrimidine diphosphate (R04509, EC 2.7.4.7). Catalysed by hydroxymethylpyrimidine/phosphomethylpyrimidine kinase: OK18_12505.
4) 4-Amino-5-hydroxymethyl-2-methylpyrimidine diphosphate + 4-Methyl-5-(2-phosphooxyethyl)thiazole => Thiamin monophosphate. 4-Amino-5-hydroxymethyl-2-methylpyrimidine diphosphate + 4-Methyl-5-(2-phosphooxyethyl)thiazole <=> Diphosphate + Thiamin monophosphate (R03223, EC 2.5.1.3). Catalysed by thiamine-phosphate pyrophosphorylase: OK18_06475, OK18_06480, OK18_12510.

Thiamine biosynthesis, prokaryotes, AIR (+ DXP/tyrosine) => TMP/TPP (module M00127, partly present)
1) Sulfur-carrier protein => Adenylyl-[sulfur-carrier protein]. Reaction R07459. No gene is listed for this step.
2) Adenylyl-[sulfur-carrier protein] => Thiocarboxy-[sulfur-carrier protein]. Reaction R07461. No gene is listed for this step.
3) New starting compound: L-Tyrosine => Iminoglycine. L-Tyrosine + S-Adenosyl-L-methionine + Reduced acceptor <=> Iminoglycine + 4-Cresol + 5'-Deoxyadenosine + L-Methionine + Acceptor (R10246, EC 4.1.99.19). Catalysed by 2-iminoacetate synthase: thiH (OK18_06465).
4) 1-Deoxy-D-xylulose 5-phosphate + Iminoglycine + Thiocarboxy-[sulfur-carrier protein] => 2-[(2R,5Z)-2-Carboxy-4-methylthiazol-5(2H)-ylidene]ethyl phosphate. 1-Deoxy-D-xylulose 5-phosphate + Iminoglycine + Thiocarboxy-[sulfur-carrier protein] <=> 2-[(2R,5Z)-2-Carboxy-4-methylthiazol-5(2H)-ylidene]ethyl phosphate + Sulfur-carrier protein + 2 H2O (R10247, EC 2.8.1.10). Catalysed by thiazole synthase: OK18_06470.
5) 2-[(2R,5Z)-2-Carboxy-4-methylthiazol-5(2H)-ylidene]ethyl phosphate => 2-(2-Carboxy-4-methylthiazol-5-yl)ethyl phosphate. Reaction R09977. No gene is listed for this step.
6) New starting compound: Aminoimidazole ribotide => 4-Amino-2-methyl-5-(phosphooxymethyl)pyrimidine. Aminoimidazole ribotide + S-Adenosyl-L-methionine <=> 4-Amino-2-methyl-5-(phosphooxymethyl)pyrimidine + 5'-Deoxyadenosine + L-Methionine + Formate + CO (R03472, EC 4.1.99.17). Catalysed by phosphomethylpyrimidine synthase: OK18_06485.
7) 4-Amino-2-methyl-5-(phosphooxymethyl)pyrimidine => 4-Amino-5-hydroxymethyl-2-methylpyrimidine diphosphate. Reaction R04509 (OK18_12505), as in step 3 of module M00899.
8) 4-Amino-5-hydroxymethyl-2-methylpyrimidine diphosphate + 2-(2-Carboxy-4-methylthiazol-5-yl)ethyl phosphate => Thiamin monophosphate. 4-Amino-5-hydroxymethyl-2-methylpyrimidine diphosphate + 2-(2-Carboxy-4-methylthiazol-5-yl)ethyl phosphate <=> Thiamin monophosphate + Diphosphate + CO2 (R10712, EC 2.5.1.3). Catalysed by thiamine-phosphate pyrophosphorylase: OK18_06475, OK18_06480, OK18_12510.
9) Thiamin monophosphate => Thiamin diphosphate. ATP + Thiamin monophosphate <=> ADP + Thiamin diphosphate (R00617, EC 2.7.4.16). Catalysed by thiamine-monophosphate kinase: OK18_08085.

Further reactions
* Thiamin monophosphate => Thiamine. Thiamin monophosphate + H2O <=> Thiamine + Orthophosphate (R02135, EC 3.1.3.1, 3.1.3.100). Catalysed by alkaline phosphatase: OK18_05915, OK18_17465; ribosome biogenesis GTPase / thiamine phosphate phosphatase: OK18_16520.
* Thiamine => Thiamin diphosphate. ATP + Thiamine <=> AMP + Thiamin diphosphate (R00619, EC 2.7.6.2). Catalysed by thiamine pyrophosphokinase: OK18_02420.
* Thiamin diphosphate => Thiamin monophosphate. Thiamin diphosphate + H2O <=> Thiamin monophosphate + Orthophosphate (R00615, EC 3.6.1.-). Catalysed by ribosome biogenesis GTPase / thiamine phosphate phosphatase: OK18_16520.
* Thiamin diphosphate => Thiamin triphosphate. Thiamin diphosphate + ADP <=> Thiamin triphosphate + AMP (R11319, EC 2.7.4.3). Catalysed by adenylate kinase: OK18_13185.
* Thiamine => 4-Amino-5-hydroxymethyl-2-methylpyrimidine + 5-(2-Hydroxyethyl)-4-methylthiazole. Thiamine + H2O <=> 4-Amino-5-hydroxymethyl-2-methylpyrimidine + 5-(2-Hydroxyethyl)-4-methylthiazole + H+ (R02133, EC 3.5.99.2). Catalysed by thiaminase (transcriptional activator TenA): OK18_12500.
* 4-Amino-5-aminomethyl-2-methylpyrimidine => 4-Amino-5-hydroxymethyl-2-methylpyrimidine. 4-Amino-5-aminomethyl-2-methylpyrimidine + H2O <=> 4-Amino-5-hydroxymethyl-2-methylpyrimidine + Ammonia (R09993, EC 3.5.99.2). Catalysed by thiaminase (transcriptional activator TenA): OK18_12500.
* [Enzyme]-cysteine + L-Cysteine => [Enzyme]-S-sulfanylcysteine. [Enzyme]-cysteine + L-Cysteine <=> [Enzyme]-S-sulfanylcysteine + L-Alanine (R07460, EC 2.8.1.7). Catalysed by cysteine desulfurase: OK18_13290.

Modules complete in this genome
* Thiamine salvage pathway, HMP/HET => TMP (M00899)
